Lipid metabolism > lipid degradation > fatty acid degradation > auxiliary degradation activities
Daucus carota, MapMan bin assignment (PLAZA 5.0)

Identifier: 5.7.3.5
Parent bin: Lipid metabolism > lipid degradation > fatty acid degradation
Child terms with annotated genes: Lipid metabolism > lipid degradation > fatty acid degradation > auxiliary degradation activities > dodecenoyl-CoA isomerase (5); Lipid metabolism > lipid degradation > fatty acid degradation > auxiliary degradation activities > dienoyl-CoA isomerase (1); Lipid metabolism > lipid degradation > fatty acid degradation > auxiliary degradation activities > dienoyl-CoA reductase (2); Lipid metabolism > lipid degradation > fatty acid degradation > auxiliary degradation activities > acyl-CoA thioesterase (3)

Lipid metabolism > lipid degradation > fatty acid degradation > auxiliary degradation activities > dodecenoyl-CoA isomerase (5):
DCAR_015193, DCAR_015194, DCAR_015195, DCAR_027295, DCAR_027659

Lipid metabolism > lipid degradation > fatty acid degradation > auxiliary degradation activities > dienoyl-CoA isomerase (1):
DCAR_031208

Lipid metabolism > lipid degradation > fatty acid degradation > auxiliary degradation activities > dienoyl-CoA reductase (2):
DCAR_019918, DCAR_007785

Lipid metabolism > lipid degradation > fatty acid degradation > auxiliary degradation activities > acyl-CoA thioesterase (3):
DCAR_023651, DCAR_026739, DCAR_007249
